NAD(+) biosynthesis in Exiguobacterium sp. AT1b

Class: Cofactor biosynthesis. Proteins placed by automatic annotation (unreviewed entries).

Sub-pathway: iminoaspartate from L-aspartate (oxidase route)
Step 1 of 1: L-aspartate oxidase (EC 1.4.3.16). Genes: EAT1b_2688 (C4L519)
  L-aspartate + O2 = iminosuccinate + H2O2 [RHEA:25876]

Sub-pathway: nicotinate D-ribonucleotide from nicotinate
Step 1 of 1: nicotinate phosphoribosyltransferase (EC 6.3.4.21). Genes: EAT1b_2059 (C4L119)
  5-phospho-alpha-D-ribose 1-diphosphate + nicotinate + ATP + H2O = nicotinate beta-D-ribonucleotide + ADP + phosphate + diphosphate [RHEA:36163]

Sub-pathway: quinolinate from L-kynurenine
Step 2 of 3: kynureninase (EC 3.7.1.3). Genes: kynU (EAT1b_1503, C4KZB6)
  3-hydroxy-L-kynurenine + H2O = 3-hydroxyanthranilate + L-alanine + H(+) [RHEA:25143]
  L-kynurenine + H2O = anthranilate + L-alanine + H(+) [RHEA:16813]

Sub-pathway: quinolinate from iminoaspartate
Step 1 of 1: quinolinate synthase (EC 2.5.1.72). Genes: nadA (EAT1b_2690, C4L521)
  iminosuccinate + dihydroxyacetone phosphate = quinolinate + phosphate + 2 H2O + H(+) [RHEA:25888]

Sub-pathway: nicotinate D-ribonucleotide from quinolinate
Step 1 of 1: nicotinate-nucleotide diphosphorylase (carboxylating) (EC 2.4.2.19). Genes: EAT1b_2689 (C4L520)
  nicotinate beta-D-ribonucleotide + CO2 + diphosphate = quinolinate + 5-phospho-alpha-D-ribose 1-diphosphate + 2 H(+) [RHEA:12733]

Sub-pathway: deamido-NAD(+) from nicotinate D-ribonucleotide
Step 1 of 1: nicotinate-nucleotide adenylyltransferase (EC 2.7.7.18). Genes: nadD (EAT1b_2519, C4L3U4)
  nicotinate beta-D-ribonucleotide + ATP + H(+) = deamido-NAD(+) + diphosphate [RHEA:22860]
